TNFRSF19
Organism: Macaca mulatta

Ligands in cell-cell communication lists:
RTN4: listed by ConnectomeDB2025; inferred from the human pair; PMID 15694322